# Folate biosynthesis - Ezakiella coagulans
KEGG pathway ecou00790
Organism: Ezakiella coagulans (Prokaryotes > Bacteria > other Bacillota > Ezakiella)
The steps and any description are KEGG's general ones. This genome's genes are matched to them by orthology.
Class: Metabolism > Metabolism of cofactors and vitamins

## Reactions
7,8-Dihydroneopterin 3'-triphosphate => 7,8-Dihydroneopterin. 7,8-Dihydroneopterin 3'-triphosphate + 3 H2O <=> 7,8-Dihydroneopterin + 3 Orthophosphate (R04620, EC 3.1.3.1). Catalysed by alkaline phosphatase: M1R54_02120.
Dihydropteroate => Dihydrofolate. ATP + Dihydropteroate + L-Glutamate <=> ADP + Orthophosphate + Dihydrofolate (R02237, EC 6.3.2.12, 6.3.2.17). Catalysed by dihydrofolate synthase / folylpolyglutamate synthase: M1R54_06950, M1R54_07040.
Dihydrofolate <=> Tetrahydrofolate. Tetrahydrofolate + NAD+ <=> Dihydrofolate + NADH + H+ (R00936, EC 1.5.1.3). Catalysed by dihydrofolate reductase: M1R54_03850.
Dihydrofolate <=> Tetrahydrofolate. Tetrahydrofolate + NADP+ <=> Dihydrofolate + NADPH + H+ (R00939, EC 1.5.1.3). Catalysed by dihydrofolate reductase: M1R54_03850.
Dihydrofolate <=> Folate. Dihydrofolate + NAD+ <=> Folate + NADH + H+ (R02235, EC 1.5.1.3). Catalysed by dihydrofolate reductase: M1R54_03850.
Folate => Tetrahydrofolate. Tetrahydrofolate + 2 NAD+ <=> Folate + 2 NADH + 2 H+ (R00937, EC 1.5.1.3). Catalysed by dihydrofolate reductase: M1R54_03850.
Tetrahydrofolate <=> THF-L-glutamate. ATP + Tetrahydrofolate + L-Glutamate <=> ADP + Orthophosphate + THF-L-glutamate (R00942, EC 6.3.2.17). Catalysed by dihydrofolate synthase / folylpolyglutamate synthase: M1R54_06950, M1R54_07040.
Folate => Tetrahydrofolate. Tetrahydrofolate + 2 NADP+ <=> Folate + 2 NADPH + 2 H+ (R00940, EC 1.5.1.3). Catalysed by dihydrofolate reductase: M1R54_03850.
Dihydrofolate <=> Folate. Dihydrofolate + NADP+ <=> Folate + NADPH + H+ (R02236, EC 1.5.1.3). Catalysed by dihydrofolate reductase: M1R54_03850.
7,8-Dihydrobiopterin => Tetrahydrobiopterin. Tetrahydrobiopterin + NADP+ <=> 7,8-Dihydrobiopterin + NADPH + H+ (R11765, EC 1.5.1.3). Catalysed by dihydrofolate reductase: M1R54_03850.
THF-polyglutamate <=> THF-polyglutamate. ATP + THF-polyglutamate(n) + L-Glutamate <=> ADP + Orthophosphate + THF-polyglutamate(n+1) (R04241, EC 6.3.2.17). Catalysed by dihydrofolate synthase / folylpolyglutamate synthase: M1R54_06950, M1R54_07040.
